Pathway: Porphyrin metabolism - Pseudoalteromonas viridis
KEGG pathway pvb00860
Organism: Pseudoalteromonas viridis (Prokaryotes > Bacteria > other Gammaproteobacteria > Pseudoalteromonas)
Projected from a reference pathway through KEGG orthologs, so not all of it need apply to this organism.
Class: Metabolism > Metabolism of cofactors and vitamins

Porphyrins are a group of chemical compounds with the backbone ring structure consisting of four linked pyrrole units. Metal complexes of porphyrins, as well as those of corrinoids with the one-carbon shorter ring structure, play important biological roles. They include iron-containing heme, magnesium-containing chlorophyll, nickel-containing coenzyme F430 and cobalt-containing cobamide (such as vitamin B12 coenzyme) as shown in this map.

Heme biosynthesis, plants and bacteria, glutamate => heme (module M00121, complete in this genome):
1) L-Glutamate => L-Glutamyl-tRNA(Glu). tRNA(Glu) + L-Glutamate + ATP <=> L-Glutamyl-tRNA(Glu) + Diphosphate + AMP (R05578, EC 6.1.1.17). Catalysed by glutamyl-tRNA synthetase: J5X90_08585.
2) L-Glutamyl-tRNA(Glu) => (S)-4-Amino-5-oxopentanoate. L-Glutamyl-tRNA(Glu) + NADPH + H+ <=> (S)-4-Amino-5-oxopentanoate + tRNA(Glu) + NADP+ (R04109, EC 1.2.1.70). Catalysed by glutamyl-tRNA reductase: hemA (J5X90_09760).
3) (S)-4-Amino-5-oxopentanoate => 5-Aminolevulinate. 5-Aminolevulinate <=> (S)-4-Amino-5-oxopentanoate (R02272, EC 5.4.3.8). Catalysed by glutamate-1-semialdehyde 2,1-aminomutase: hemL (J5X90_09300), J5X90_11660.
4) 5-Aminolevulinate => Porphobilinogen. 2 5-Aminolevulinate <=> Porphobilinogen + 2 H2O (R00036, EC 4.2.1.24). Catalysed by porphobilinogen synthase: hemB (J5X90_04815).
5) Porphobilinogen => Hydroxymethylbilane. 4 Porphobilinogen + H2O <=> Hydroxymethylbilane + 4 Ammonia (R00084, EC 2.5.1.61). Catalysed by hydroxymethylbilane synthase: hemC (J5X90_06090).
6) Hydroxymethylbilane => Uroporphyrinogen III. Hydroxymethylbilane <=> Uroporphyrinogen III + H2O (R03165, EC 4.2.1.75). Catalysed by uroporphyrinogen III methyltransferase / synthase: J5X90_06095.
7) Uroporphyrinogen III => Coproporphyrinogen III. Uroporphyrinogen III <=> Coproporphyrinogen III + 4 CO2 (R03197, EC 4.1.1.37). Catalysed by uroporphyrinogen decarboxylase: hemE (J5X90_04505).
8) Coproporphyrinogen III => Protoporphyrinogen IX. Coproporphyrinogen III + Oxygen <=> Protoporphyrinogen IX + 2 CO2 + 2 H2O (R03220, EC 1.3.3.3). Catalysed by coproporphyrinogen III oxidase: hemF (J5X90_05635). Alternatively: Coproporphyrinogen III + 2 S-Adenosyl-L-methionine <=> Protoporphyrinogen IX + 2 CO2 + 2 L-Methionine + 2 5'-Deoxyadenosine (R06895, EC 1.3.98.3). Catalysed by oxygen-independent coproporphyrinogen III oxidase: hemN (J5X90_06495).
9) Protoporphyrinogen IX => Protoporphyrin. Protoporphyrinogen IX + 3 Acceptor <=> Protoporphyrin + 3 Reduced acceptor (R12605, EC 1.3.99.-). Catalysed by protoporphyrinogen IX oxidase: J5X90_09310.
10) Protoporphyrin => Heme. Protoporphyrin + Fe2+ <=> Heme + 2 H+ (R00310, EC 4.98.1.1). Catalysed by protoporphyrin/coproporphyrin ferrochelatase: J5X90_19925.

Cobalamin biosynthesis, cobyrinate a,c-diamide => cobalamin (module M00122, complete in this genome):
1) Cob(II)yrinate a,c diamide => Adenosyl cobyrinate a,c diamide. 2 ATP + 2 Cob(II)yrinate a,c diamide + [Reduced NADPH---hemoprotein reductase] <=> 2 Triphosphate + 2 Adenosyl cobyrinate a,c diamide + [Oxidized NADPH---hemoprotein reductase] (R12184, EC 2.5.1.17). Catalysed by cob(I)alamin adenosyltransferase: cobO (J5X90_09445).
2) Adenosyl cobyrinate a,c diamide => Adenosyl cobyrinate hexaamide. Adenosyl cobyrinate a,c diamide + 4 L-Glutamine + 4 ATP + 4 H2O <=> Adenosyl cobyrinate hexaamide + 4 L-Glutamate + 4 Orthophosphate + 4 ADP (R05225, EC 6.3.5.10). Catalysed by adenosylcobyric acid synthase: J5X90_09440.
3) Adenosyl cobyrinate hexaamide => Adenosyl cobinamide. ATP + Adenosyl cobyrinate hexaamide + (R)-1-Aminopropan-2-ol <=> ADP + Orthophosphate + Adenosyl cobinamide (R07302, EC 6.3.1.10). Catalysed by adenosylcobinamide-phosphate synthase: J5X90_03050.
4) Adenosyl cobinamide => Adenosyl cobinamide phosphate. Adenosyl cobinamide + ATP <=> Adenosyl cobinamide phosphate + ADP (R05221, EC 2.7.1.156). Catalysed by adenosylcobinamide kinase / adenosylcobinamide-phosphate guanylyltransferase: cobU (J5X90_09435). Alternatively: Adenosyl cobinamide + GTP <=> Adenosyl cobinamide phosphate + GDP (R06558, EC 2.7.1.156). Catalysed by adenosylcobinamide kinase / adenosylcobinamide-phosphate guanylyltransferase: cobU.
  Alternative to steps 3-4: Adenosyl cobyrinate hexaamide => Adenosyl cobinamide phosphate. Adenosyl cobyrinate hexaamide + D-1-Aminopropan-2-ol O-phosphate + ATP <=> Adenosyl cobinamide phosphate + ADP + Orthophosphate (R06529, EC 6.3.1.10). Catalysed by adenosylcobinamide-phosphate synthase: J5X90_03050.
5) Adenosyl cobinamide phosphate => Adenosine-GDP-cobinamide. Adenosyl cobinamide phosphate + GTP <=> Adenosine-GDP-cobinamide + Diphosphate (R05222, EC 2.7.7.62). Catalysed by adenosylcobinamide kinase / adenosylcobinamide-phosphate guanylyltransferase: cobU.
6) New starting compound: Dimethylbenzimidazole => N1-(5-Phospho-alpha-D-ribosyl)-5,6-dimethylbenzimidazole. Nicotinate D-ribonucleotide + Dimethylbenzimidazole <=> Nicotinate + N1-(5-Phospho-alpha-D-ribosyl)-5,6-dimethylbenzimidazole + H+ (R04148, EC 2.4.2.21). Catalysed by nicotinate-nucleotide--dimethylbenzimidazole phosphoribosyltransferase: cobT (J5X90_09425).
7) N1-(5-Phospho-alpha-D-ribosyl)-5,6-dimethylbenzimidazole => alpha-Ribazole. N1-(5-Phospho-alpha-D-ribosyl)-5,6-dimethylbenzimidazole + H2O <=> alpha-Ribazole + Orthophosphate (R04594, EC 3.1.3.73). Catalysed by alpha-ribazole phosphatase: J5X90_09410.
8) Adenosine-GDP-cobinamide + alpha-Ribazole => Cobamide coenzyme. Cobamide coenzyme + GMP <=> Adenosine-GDP-cobinamide + alpha-Ribazole (R05223, EC 2.7.8.26). Catalysed by adenosylcobinamide-GDP ribazoletransferase: J5X90_09430.

Siroheme biosynthesis, glutamyl-tRNA => siroheme (module M00846, complete in this genome):
1) L-Glutamyl-tRNA(Glu) => (S)-4-Amino-5-oxopentanoate. Reaction R04109 (hemA), as in step 2 of module M00121.
2) (S)-4-Amino-5-oxopentanoate => 5-Aminolevulinate. Reaction R02272 (hemL, J5X90_11660), as in step 3 of module M00121.
3) 5-Aminolevulinate => Porphobilinogen. Reaction R00036 (hemB), as in step 4 of module M00121.
4) Porphobilinogen => Hydroxymethylbilane. Reaction R00084 (hemC), as in step 5 of module M00121.
5) Hydroxymethylbilane => Uroporphyrinogen III. Reaction R03165 (J5X90_06095), as in step 6 of module M00121.
6) Uroporphyrinogen III => Precorrin 2. 2 S-Adenosyl-L-methionine + Uroporphyrinogen III <=> 2 S-Adenosyl-L-homocysteine + Precorrin 2 (R03194, EC 2.1.1.107). Catalysed by uroporphyrin-III C-methyltransferase / precorrin-2 dehydrogenase / sirohydrochlorin ferrochelatase: cobA (J5X90_06985); uroporphyrinogen III methyltransferase / synthase: J5X90_06095.
7) Precorrin 2 => Sirohydrochlorin. Precorrin 2 + NAD+ <=> Sirohydrochlorin + NADH + H+ (R03947, EC 1.3.1.76). Catalysed by uroporphyrin-III C-methyltransferase / precorrin-2 dehydrogenase / sirohydrochlorin ferrochelatase: cobA.
8) Sirohydrochlorin => Siroheme. Siroheme + 2 H+ <=> Fe2+ + Sirohydrochlorin (R02864, EC 4.99.1.4). Catalysed by uroporphyrin-III C-methyltransferase / precorrin-2 dehydrogenase / sirohydrochlorin ferrochelatase: cobA.

Further reactions:
  Hydrogenobyrinate a,c diamide => Cob(II)yrinate a,c diamide. Hydrogenobyrinate a,c diamide + Cobalt ion + ATP + H2O <=> Cob(II)yrinate a,c diamide + Orthophosphate + ADP + H+ (R05227, EC 6.6.1.2). Catalysed by cobaltochelatase CobS: J5X90_01660.
  Coproporphyrin III => Fe-coproporphyrin III. Fe-coproporphyrin III + 2 H+ <=> Coproporphyrin III + Fe2+ (R11329, EC 4.99.1.9). Catalysed by protoporphyrin/coproporphyrin ferrochelatase: J5X90_19925.
  Cob(I)yrinate a,c diamide => Adenosyl cobyrinate a,c diamide. Cob(I)yrinate a,c diamide + ATP <=> Adenosyl cobyrinate a,c diamide + Triphosphate (R05220, EC 2.5.1.17). Catalysed by cob(I)alamin adenosyltransferase: cobO.
  Uroporphyrinogen I => Coproporphyrinogen I. Uroporphyrinogen I <=> Coproporphyrinogen I + 4 CO2 (R04972, EC 4.1.1.37). Catalysed by uroporphyrinogen decarboxylase: hemE.
  Fe2+ => Fe3+. Oxygen + 4 Fe2+ + 4 H+ <=> 4 Fe3+ + 2 H2O (R00078, EC 1.16.3.1). Catalysed by bacterioferritin: bfr (J5X90_20665), bfr (J5X90_20670), bfr (J5X90_21360), bfr (J5X90_21365).
  Heme => Heme O. Heme + H2O + trans,trans-Farnesyl diphosphate <=> Heme O + Diphosphate (R07411, EC 2.5.1.141). Catalysed by heme o synthase: J5X90_07125.
  Heme O => Heme A. Heme O + H2O + 2 Acceptor <=> Heme A + 2 Reduced acceptor (R07412, EC 1.17.99.9). Catalysed by heme a synthase: J5X90_07120.
  Heme => Biliverdin-IX-delta + Fe2+. Heme + 3 Reduced acceptor + 3 Oxygen <=> Biliverdin-IX-delta + CO + Fe2+ + 3 Acceptor + 3 H2O (R11816, EC 1.14.99.58). Catalysed by heme oxygenase (biliverdin-IX-beta and delta-forming): J5X90_17850.
  Heme => Biliverdin-IX-beta + Fe2+. Heme + 3 Reduced acceptor + 3 Oxygen <=> Biliverdin-IX-beta + CO + Fe2+ + 3 Acceptor + 3 H2O (R11817, EC 1.14.99.58). Catalysed by heme oxygenase (biliverdin-IX-beta and delta-forming): J5X90_17850.
  Cob(I)alamin => Cobamide coenzyme. ATP + Cob(I)alamin <=> Triphosphate + Cobamide coenzyme (R01492, EC 2.5.1.17). Catalysed by cob(I)alamin adenosyltransferase: cobO.
  Cobinamide => Adenosyl cobinamide. ATP + Cobinamide <=> Triphosphate + Adenosyl cobinamide (R07268, EC 2.5.1.17). Catalysed by cob(I)alamin adenosyltransferase: cobO.

Compounds on the reference map, across all species:
L-Glutamate; Heme; Glycine; L-Threonine; Cobamide coenzyme; 5-Aminolevulinate; Bilirubin; Biliverdin; Cytochrome c; Cob(II)alamin; Siroheme; Cob(I)alamin; Porphobilinogen; Aquacob(III)alamin; Hydroxymethylbilane; Uroporphyrinogen III; Protoporphyrinogen IX; Hemoglobin; Chlorophyllide; Protoporphyrin; Precorrin 2; Uroporphyrin III; 4,5-Dioxopentanoate; Cyanocobalamin; Protochlorophyllide; L-Glutamyl-tRNA(Glu); Transferrin[Fe(II)]2; Dimethylbenzimidazole; Transferrin[Fe(III)]2; (R)-1-Aminopropan-2-ol; Coproporphyrinogen III; Aminoimidazole ribotide; Magnesium protoporphyrin; (S)-4-Amino-5-oxopentanoate; D-1-Aminopropan-2-ol O-phosphate; Magnesium protoporphyrin monomethyl ester; N1-(5-Phospho-alpha-D-ribosyl)-5,6-dimethylbenzimidazole; Chlorophyll a; Chlorophyll b; Uroporphyrinogen I; Uroporphyrin I; Coproporphyrinogen I; Coproporphyrin I; Coproporphyrin III; Precorrin 3A; Cobyrinate; Cobinamide; alpha-Ribazole; Coenzyme F430; Sirohydrochlorin; Apoferritin; Apotransferrin; Oxyhemoglobin; Myoglobin; Cytochrome a; Catalase; Peroxidase; (3Z)-Phycocyanobilin; Bilirubin beta-diglucuronide; L-Urobilinogen; I-Urobilinogen; D-Urobilinogen; L-Urobilin; Urobilin; D-Urobilin; Pheophytin a; Bacteriopheophytin; (3Z)-Phycoerythrobilin; (3Z)-Phytochromobilin; Precorrin 6Y; Precorrin 6X; Hydrogenobyrinate; Precorrin 3B; Precorrin 4; Precorrin 8X; Precorrin 5; Hydrogenobyrinate a,c diamide; Cob(II)yrinate a,c diamide; Cob(I)yrinate a,c diamide; Adenosyl cobyrinate a,c diamide; Adenosyl cobyrinate hexaamide; Adenosyl cobinamide; Adenosyl cobinamide phosphate; Adenosine-GDP-cobinamide; Bacteriochlorophyll a; Bacteriochlorophyll b; Cobalt-sirohydrochlorin; Cobalt-precorrin 4; Cobalt-precorrin 6; Cobalt-dihydro-precorrin 6; Cobalt-precorrin 8; 15,16-Dihydrobiliverdin; 13(1)-Hydroxy-magnesium-protoporphyrin IX 13-monomethyl ester; 13(1)-Oxo-magnesium-protoporphyrin IX 13-monomethyl ester; Divinylprotochlorophyllide; Divinyl chlorophyllide a; Divinylchlorophyll a; Zn-Bacteriochlorophyll a; L-Threonine O-3-phosphate; Fe2+; Fe3+; Heme A; Heme O; Cobalt-precorrin 5A; Cobalt-precorrin 5B; Cobalt-precorrin 7; 7(1)-Hydroxychlorophyllide a; Chlorophyllide b; Cobalt-factor III; Pheophorbide a; Red chlorophyll catabolite; Pyropheophorbide a; Primary fluorescent chlorophyll catabolite; 7(1)-Hydroxychlorophyll a; 3-Vinylbacteriochlorophyllide a; 3-Hydroxyethylbacteriochlorophyllide a; 3-Hydroxyethylchlorophyllide a; Bacteriochlorophyllide a; Bacteriochlorophyllide b; 8-Ethyl-12-methyl-3-vinylbacteriochlorophyllide d; Bacteriochlorophyllide d; Bacteriochlorophyllide c; Bacteriochlorophyll d; Bacteriochlorophyll c; Ferritin; 5-Oxo-delta-bilirubin; Geranylgeranyl bacteriochlorophyllide a; Fe-coproporphyrin III; 8,12-Diethyl-3-vinylbacteriochlorophyllide d; 12-Ethyl-8-propyl-3-vinylbacteriochlorophyllide d; 12-Ethyl-8-isobutyl-3-vinylbacteriochlorophyllide d; 8-Ethyl-12-methylbacteriochlorophyllide d; 8,12-Diethylbacteriochlorophyllide d; 12-Ethyl-8-propylbacteriochlorophyllide d; 12-Ethyl-8-isobutylbacteriochlorophyllide d; Geranylgeranyl bacteriochlorophyllide b; Nickel-sirohydrochlorin; Nickel-sirohydrochlorin a,c-diamide; 15,17(3)-Seco-F430-17(3)-acid; Bacteriochlorophyllide e; Biliverdin-IX-delta; Biliverdin-IX-beta; 5-Hydroxybenzimidazole; 12,18-Didecarboxysiroheme; Dihydro-heme d1; Heme d1; 5-Methoxybenzimidazole; 5-Methoxy-6-methylbenzimidazole

Modules complete in this genome:
  Heme biosynthesis, plants and bacteria, glutamate => heme (M00121)
  Cobalamin biosynthesis, cobyrinate a,c-diamide => cobalamin (M00122)
  Siroheme biosynthesis, glutamyl-tRNA => siroheme (M00846)

Related pathways:
  Purine metabolism; Alanine, aspartate and glutamate metabolism; Glycine, serine and threonine metabolism; Riboflavin metabolism
